# Cytoskeleton organisation > microtubular network > microtubule dynamics > microtubule (MT) plus-end-tracking > MT plus-end-tracking protein (GPT)

Organism: Davidia involucrata
Source: MapMan bin assignment (PLAZA 5.0)

Genes assigned to this bin (3):
- Dinv04678
- Dinv35709
- Dinv37252

Identifier: 20.1.5.1.2
Parent bin: Cytoskeleton organisation > microtubular network > microtubule dynamics > microtubule (MT) plus-end-tracking
